Agmatine biosynthesis in Pseudomonas xionganensis

Class: Amine and polyamine biosynthesis. Proteins placed by automatic annotation (unreviewed entries).

Sub-pathway: agmatine from L-arginine
Step 1 of 1: arginine decarboxylase (EC 4.1.1.19). Genes: speA (GJV18_15915, A0A6I4KYD9)
  L-arginine + H(+) = agmatine + CO2 [RHEA:17641]
